# Arginine and proline metabolism - Exiguobacterium marinum
KEGG pathway emm00330
Organism: Exiguobacterium marinum (Prokaryotes > Bacteria > Bacilli > Exiguobacterium)
Derived from the reference map by orthology, which does not show that the pathway is active here.
Class: Metabolism > Amino acid metabolism

Polyamine biosynthesis, arginine => agmatine => putrescine => spermidine (module M00133, complete in this genome)
Step 1: L-Arginine => Agmatine. L-Arginine <=> Agmatine + CO2 (R00566, EC 4.1.1.19). Catalysed by arginine decarboxylase: PTI97_05030.
Step 2: Agmatine => Putrescine. Agmatine + H2O <=> Putrescine + Urea (R01157, EC 3.5.3.11). Catalysed by agmatinase: speB (PTI97_12330).
Step 3: New starting compound: S-Adenosyl-L-methionine => S-Adenosylmethioninamine. S-Adenosyl-L-methionine + H+ <=> S-Adenosylmethioninamine + CO2 (R00178, EC 4.1.1.50). Catalysed by S-adenosylmethionine decarboxylase: speD (PTI97_08990).
Step 4: S-Adenosylmethioninamine + Putrescine => Spermidine. S-Adenosylmethioninamine + Putrescine <=> 5'-Methylthioadenosine + Spermidine (R01920, EC 2.5.1.16). Catalysed by spermidine synthase: speE (PTI97_12335).

Proline metabolism (module M00972, complete in this genome)
Step 1: L-Ornithine <=> L-Glutamate 5-semialdehyde. L-Ornithine + 2-Oxoglutarate <=> L-Glutamate 5-semialdehyde + L-Glutamate (R00667, EC 2.6.1.13). Catalysed by ornithine--oxo-acid transaminase: PTI97_02385.
Step 2: L-Glutamate 5-semialdehyde <=> (S)-1-Pyrroline-5-carboxylate. L-Glutamate 5-semialdehyde <=> (S)-1-Pyrroline-5-carboxylate + H2O (R03314). Non-enzymatic.
Step 3: (S)-1-Pyrroline-5-carboxylate <=> L-Proline. L-Proline + NAD+ <=> (S)-1-Pyrroline-5-carboxylate + NADH + H+ (R01248, EC 1.5.1.2). Catalysed by pyrroline-5-carboxylate reductase: PTI97_02495. Alternatively: L-Proline + NADP+ <=> (S)-1-Pyrroline-5-carboxylate + NADPH + H+ (R01251, EC 1.5.1.2). Catalysed by pyrroline-5-carboxylate reductase: PTI97_02495.
Step 4: L-Proline => (S)-1-Pyrroline-5-carboxylate. L-Proline + Quinone <=> (S)-1-Pyrroline-5-carboxylate + Hydroquinone (R01253, EC 1.5.5.2). Catalysed by proline dehydrogenase: PTI97_09770.

Further reactions
N4-Acetylaminobutanal => 4-Acetamidobutanoate. N4-Acetylaminobutanal + NAD+ + H2O <=> 4-Acetamidobutanoate + NADH + H+ (R05050, EC 1.2.1.3). Catalysed by aldehyde dehydrogenase (NAD+): PTI97_02720.
L-Glutamate 5-semialdehyde => L-Glutamate. L-Glutamate 5-semialdehyde + NADP+ + H2O <=> L-Glutamate + NADPH + H+ (R13148, EC 1.2.1.88). Catalysed by 1-pyrroline-5-carboxylate dehydrogenase: pruA (PTI97_10605).
L-Arginine => L-Ornithine. L-Arginine + H2O <=> L-Ornithine + Urea (R00551, EC 3.5.3.1). Catalysed by arginase: rocF (PTI97_13355).
N(omega)-Hydroxyarginine => Nitric oxide. 2 N(omega)-Hydroxyarginine + Reduced flavodoxin + 2 Oxygen <=> 2 L-Citrulline + 2 Nitric oxide + Oxidized flavodoxin + 2 H2O (R11713, EC 1.14.14.47). Catalysed by nitric-oxide synthase, bacterial: PTI97_10685.
4-Guanidinobutanamide => 4-Guanidinobutanoate. 4-Guanidinobutanamide + H2O <=> 4-Guanidinobutanoate + Ammonia (R03180, EC 3.5.1.4). Catalysed by amidase: PTI97_07435.
L-Arginine => N(omega)-Hydroxyarginine. 2 L-Arginine + 2 Reduced flavodoxin + 2 Oxygen <=> 2 N(omega)-Hydroxyarginine + 2 Oxidized flavodoxin + 2 H2O (R11712, EC 1.14.14.47). Catalysed by nitric-oxide synthase, bacterial: PTI97_10685.
4-Aminobutyraldehyde => 4-Aminobutanoate. 4-Aminobutyraldehyde + NADP+ + H2O <=> 4-Aminobutanoate + NADPH + H+ (R01986, EC 1.2.1.3). Catalysed by aldehyde dehydrogenase (NAD+): PTI97_02720.
4-Aminobutyraldehyde => 4-Aminobutanoate. 4-Aminobutyraldehyde + NAD+ + H2O <=> 4-Aminobutanoate + NADH + H+ (R02549, EC 1.2.1.3). Catalysed by aldehyde dehydrogenase (NAD+): PTI97_02720.
Putrescine => N-Acetylputrescine. Acetyl-CoA + Putrescine <=> CoA + N-Acetylputrescine (R01154, EC 2.3.1.57). Catalysed by diamine N-acetyltransferase: PTI97_13270.
L-Glutamate 5-semialdehyde => L-Glutamate. L-Glutamate 5-semialdehyde + NAD+ + H2O <=> L-Glutamate + NADH + H+ (R00245, EC 1.2.1.88). Catalysed by 1-pyrroline-5-carboxylate dehydrogenase: pruA.
(S)-1-Pyrroline-5-carboxylate => L-Glutamate. (S)-1-Pyrroline-5-carboxylate + NAD+ + 2 H2O <=> L-Glutamate + NADH + H+ (R00707, EC 1.2.1.88). Catalysed by 1-pyrroline-5-carboxylate dehydrogenase: pruA.
L-1-Pyrroline-3-hydroxy-5-carboxylate => Hydroxyproline. Hydroxyproline + NAD+ <=> L-1-Pyrroline-3-hydroxy-5-carboxylate + NADH + H+ (R03291, EC 1.5.1.2). Catalysed by pyrroline-5-carboxylate reductase: PTI97_02495.
L-1-Pyrroline-3-hydroxy-5-carboxylate => Hydroxyproline. Hydroxyproline + NADP+ <=> L-1-Pyrroline-3-hydroxy-5-carboxylate + NADPH + H+ (R03293, EC 1.5.1.2). Catalysed by pyrroline-5-carboxylate reductase: PTI97_02495.
L-4-Hydroxyglutamate semialdehyde => L-erythro-4-Hydroxyglutamate. L-erythro-4-Hydroxyglutamate + NADH + H+ <=> L-4-Hydroxyglutamate semialdehyde + NAD+ + H2O (R05051, EC 1.2.1.88). Catalysed by 1-pyrroline-5-carboxylate dehydrogenase: pruA.
L-erythro-4-Hydroxyglutamate => (4R)-4-Hydroxy-2-oxoglutarate. L-erythro-4-Hydroxyglutamate + 2-Oxoglutarate <=> (4R)-4-Hydroxy-2-oxoglutarate + L-Glutamate (R05052, EC 2.6.1.1). Catalysed by aspartate aminotransferase: PTI97_06185.
L-1-Pyrroline-3-hydroxy-5-carboxylate => L-erythro-4-Hydroxyglutamate. L-1-Pyrroline-3-hydroxy-5-carboxylate + NAD+ + 2 H2O <=> L-erythro-4-Hydroxyglutamate + NADH + H+ (R04444, EC 1.2.1.88). Catalysed by 1-pyrroline-5-carboxylate dehydrogenase: pruA.
L-1-Pyrroline-3-hydroxy-5-carboxylate => L-erythro-4-Hydroxyglutamate. L-1-Pyrroline-3-hydroxy-5-carboxylate + NADP+ + 2 H2O <=> L-erythro-4-Hydroxyglutamate + NADPH + H+ (R04445, EC 1.2.1.88). Catalysed by 1-pyrroline-5-carboxylate dehydrogenase: pruA.

Modules complete in this genome
Polyamine biosynthesis, arginine => agmatine => putrescine => spermidine (M00133)
Proline degradation, proline => glutamate (M00970)
Proline metabolism (M00972)
